Gluconeogenesis in Staphylococcus aureus sub aureus N315

Genome GCF_000009645.1 (Bacilli); 3 of 6 orthologous groups present.

- PckA, Phosphoenolpyruvate carboxykinase, ATP-dependent (COG1866; EC 4.1.1.49): SA_RS09060 (WP_000109906.1, 530 aa)
  oxaloacetate + ATP = phosphoenolpyruvate + ADP + CO2
- FbpC, Fructose-1,6-bisphosphatase (COG3855; EC 3.1.3.11): SA_RS13210 (WP_000192172.1, 654 aa)
  beta-D-fructose 1,6-bisphosphate + H2O = beta-D-fructose 6-phosphate + phosphate
- SuhB, Archaeal fructose-1,6-bisphosphatase (COG0483; EC 3.1.3.11): SA_RS05420 (WP_001240318.1, 275 aa), SA_RS12095 (WP_000130454.1, 265 aa)
  beta-D-fructose 1,6-bisphosphate + H2O = beta-D-fructose 6-phosphate + phosphate
Not found in this genome: PpsA (COG0574), PckG (COG1274), Fbp (COG0158)
